# Carbohydrate metabolism > sorbitol metabolism > aldose 6-phosphate reductase

Organism: Malus domestica
Source: MapMan bin assignment (PLAZA 5.0)

Genes assigned to this bin (6):
MD05G1054800 MD07G1054400 MD02G1264100 MD10G1062300 MD02G1263800 MD02G1264600

Identifier: 3.5.1
Parent bin: Carbohydrate metabolism > sorbitol metabolism
